Organism: Oryza brachyantha
Source: MapMan bin assignment (PLAZA 5.0)

Component mtRPL1 (1):
- OB06G25440

Component mtRPL10 or psRPL10 (1):
- LOC102701245 (50S ribosomal protein L10, chloroplastic-like)

Component mtRPL11 (1):
- OB10G19920

Component mtRPL13 (2):
- LOC102709225 (50S ribosomal protein L13)
- OB08G13990

Component mtRPL14 (2):
- OB12G25730
- LOC102719912 (50S ribosomal protein HLP, mitochondrial-like)

Component mtRPL15 (1):
- LOC102699978 (50S ribosomal protein L15)

Component mtRPL17 (2):
LOC102701218, LOC102714184

Component mtRPL18 (2):
- LOC102719656 (50S ribosomal protein L18-like)
- OB01G26890

Component mtRPL19 (1):
- OB02G17300

Component mtRPL20 (2):
OB05G31080, OB01G38860

Component mtRPL21 (1):
- LOC102716413 (50S ribosomal protein L21, mitochondrial)

Component mtRPL22 (1):
- OB01G32240

Component mtRPL23 (1):
- LOC102711362 (uncharacterized LOC102711362)

Component mtRPL24 (4):
OB12G12430, LOC102715637, LOC102716649, OB0044G10240

Component mtRPL27 (2):
LOC102699494, LOC102705711

Component mtRPL28 (1):
- LOC102715954 (54S ribosomal protein L24, mitochondrial)

Component mtRPL29 (1):
- LOC102713640 (39S ribosomal protein L47, mitochondrial)

Component mtRPL30 (1):
- LOC102709657 (50S ribosomal protein L30)

Component mtRPL33 (1):
OB05G26450

Component mtRPL36 (1):
- LOC102703108 (uncharacterized LOC102703108)

Component mtRPL3 (1):
OB01G19620

Component mtRPL4 (1):
OB11G23720

Component mtRPL6 (1):
- LOC121053838 (60S ribosomal protein L6, mitochondrial)

Component mtRPL7/L12 (4):
LOC102707383, OB02G16850, OB05G32680, OB07G28440

Component mtRPL9 (1):
- LOC102716502 (50S ribosomal protein L9)

MapMan bin: Protein biosynthesis > organelle machinery > mitochondrial ribosome > large ribosomal subunit proteome
Identifier: 17.7.1.1
Parent bin: Protein biosynthesis > organelle machinery > mitochondrial ribosome
Child terms with annotated genes: Protein biosynthesis > organelle machinery > mitochondrial ribosome > large ribosomal subunit proteome > component mtRPL1 (1); Protein biosynthesis > organelle machinery > mitochondrial ribosome > large ribosomal subunit proteome > component mtRPL10 or psRPL10 (1); Protein biosynthesis > organelle machinery > mitochondrial ribosome > large ribosomal subunit proteome > component mtRPL11 (1); Protein biosynthesis > organelle machinery > mitochondrial ribosome > large ribosomal subunit proteome > component mtRPL13 (2); Protein biosynthesis > organelle machinery > mitochondrial ribosome > large ribosomal subunit proteome > component mtRPL14 (2); Protein biosynthesis > organelle machinery > mitochondrial ribosome > large ribosomal subunit proteome > component mtRPL15 (1); Protein biosynthesis > organelle machinery > mitochondrial ribosome > large ribosomal subunit proteome > component mtRPL17 (2); Protein biosynthesis > organelle machinery > mitochondrial ribosome > large ribosomal subunit proteome > component mtRPL18 (2); Protein biosynthesis > organelle machinery > mitochondrial ribosome > large ribosomal subunit proteome > component mtRPL19 (1); Protein biosynthesis > organelle machinery > mitochondrial ribosome > large ribosomal subunit proteome > component mtRPL20 (2); Protein biosynthesis > organelle machinery > mitochondrial ribosome > large ribosomal subunit proteome > component mtRPL21 (1); Protein biosynthesis > organelle machinery > mitochondrial ribosome > large ribosomal subunit proteome > component mtRPL22 (1); Protein biosynthesis > organelle machinery > mitochondrial ribosome > large ribosomal subunit proteome > component mtRPL23 (1); Protein biosynthesis > organelle machinery > mitochondrial ribosome > large ribosomal subunit proteome > component mtRPL24 (4); Protein biosynthesis > organelle machinery > mitochondrial ribosome > large ribosomal subunit proteome > component mtRPL27 (2); Protein biosynthesis > organelle machinery > mitochondrial ribosome > large ribosomal subunit proteome > component mtRPL28 (1); Protein biosynthesis > organelle machinery > mitochondrial ribosome > large ribosomal subunit proteome > component mtRPL29 (1); Protein biosynthesis > organelle machinery > mitochondrial ribosome > large ribosomal subunit proteome > component mtRPL30 (1); Protein biosynthesis > organelle machinery > mitochondrial ribosome > large ribosomal subunit proteome > component mtRPL33 (1); Protein biosynthesis > organelle machinery > mitochondrial ribosome > large ribosomal subunit proteome > component mtRPL36 (1); Protein biosynthesis > organelle machinery > mitochondrial ribosome > large ribosomal subunit proteome > component mtRPL3 (1); Protein biosynthesis > organelle machinery > mitochondrial ribosome > large ribosomal subunit proteome > component mtRPL4 (1); Protein biosynthesis > organelle machinery > mitochondrial ribosome > large ribosomal subunit proteome > component mtRPL6 (1); Protein biosynthesis > organelle machinery > mitochondrial ribosome > large ribosomal subunit proteome > component mtRPL7/L12 (4); Protein biosynthesis > organelle machinery > mitochondrial ribosome > large ribosomal subunit proteome > component mtRPL9 (1)
